Glycine biosynthesis in Leptospira koniambonensis

Class: Amino-acid biosynthesis. Proteins placed by automatic annotation (unreviewed entries).

Sub-pathway: glycine from L-serine
Step 1 of 1: glycine hydroxymethyltransferase (EC 2.1.2.1). Genes: glyA (EHQ52_12530, A0A4R9JAI9)
  (6R)-5,10-methylene-5,6,7,8-tetrahydrofolate + glycine + H2O = (6S)-5,6,7,8-tetrahydrofolate + L-serine [RHEA:15481]
